Organism: Mus musculus (translated from human by orthology)

Regulation collected from pathway and interaction resources:
1. Ar (Androgen receptor) regulates transcription of [this gene product] [HTRIdb; PMID 20610535]
2. Transcription factors without a cited paper, each regulates transcription of [this gene product]: E2f4 [PAZAR, RegNetwork, TRED, DoRothEA confidence A]

Target: Pdxp
Identifier: P60487
Protein name: Chronophin